Oxidative phosphorylation - Acetobacter aceti
KEGG pathway aace00190
Organism: Acetobacter aceti (Prokaryotes > Bacteria > Alphaproteobacteria > Acetobacter)
The steps and any description are KEGG's general ones. This genome's genes are matched to them by orthology.
Class: Metabolism > Energy metabolism

Reactions
Succinate + Quinone => Fumarate + Hydroquinone. Quinone + Succinate <=> Hydroquinone + Fumarate (R02164, EC 1.3.5.1). Catalysed by succinate dehydrogenase flavoprotein subunit: A0U92_13420; succinate dehydrogenase iron-sulfur subunit: A0U92_13425; succinate dehydrogenase cytochrome b subunit: A0U92_13410; succinate dehydrogenase membrane anchor subunit: A0U92_13415.
Ubiquinone + NADH + H+ => Ubiquinol + NAD+. Ubiquinone + NADH + H+ + 4 H+ <=> Ubiquinol + NAD+ + 4 H+ (R11945, EC 7.1.1.2). Catalysed by NADH-quinone oxidoreductase subunit A: A0U92_11190; NADH-quinone oxidoreductase subunit B: A0U92_11185; NADH-quinone oxidoreductase subunit C: A0U92_11180; NADH-quinone oxidoreductase subunit D: A0U92_11175; NADH-quinone oxidoreductase subunit F: A0U92_11165; NADH-quinone oxidoreductase subunit G: A0U92_11160; NADH-quinone oxidoreductase subunit H: A0U92_11155; NADH-quinone oxidoreductase subunit I: A0U92_11150; NADH-quinone oxidoreductase subunit J: A0U92_11145; NADH-quinone oxidoreductase subunit K: A0U92_11140; NADH-quinone oxidoreductase subunit L: A0U92_11135; NADH-quinone oxidoreductase subunit M: A0U92_16530; NADH-quinone oxidoreductase subunit N: A0U92_11130; NADH dehydrogenase (ubiquinone) flavoprotein 2: A0U92_11170.

Other genes on the map
A0U92_12425: pyridine nucleotide-disulfide oxidoreductase [K03885; EC 1.6.5.9]
A0U92_10565: ubiquinol-cytochrome c reductase iron-sulfur subunit [K00411; EC 7.1.1.8]
A0U92_10560: ubiquinol-cytochrome C reductase [K00413]
A0U92_00360: ubiquinol-cytochrome C reductase [K00413]
A0U92_00355: ubiquinol-cytochrome C reductase [K00410]
A0U92_11805: protoheme IX farnesyltransferase [K02257; EC 2.5.1.141]
A0U92_12065: cytochrome o ubiquinol oxidase subunit IV [K02300]
A0U92_11810: hypothetical protein [K02274; EC 7.1.1.9]
A0U92_01920: heme A synthase [K02259; EC 1.17.99.9]
A0U92_12070: cytochrome o ubiquinol oxidase subunit III [K02299]
A0U92_12075: cytochrome ubiquinol oxidase subunit I [K02298; EC 7.1.1.3]
A0U92_12080: cytochrome ubiquinol oxidase subunit II [K02297; EC 7.1.1.3]
A0U92_16475: cytochrome D ubiquinol oxidase subunit I [K00425; EC 7.1.1.7]
A0U92_15690: cytochrome d terminal oxidase subunit 1 [K00425; EC 7.1.1.7]
A0U92_16470: ubiquinol oxidase subunit II [K00426; EC 7.1.1.7]
A0U92_15685: cytochrome d ubiquinol oxidase subunit 2 [K00426; EC 7.1.1.7]
A0U92_06855: cytochrome C [K08738]
A0U92_13365: ATP synthase subunit alpha [K02111; EC 7.1.2.2, 7.2.2.1]
A0U92_13355: ATP synthase subunit beta [K02112; EC 7.1.2.2, 7.2.2.1]
A0U92_13360: F0F1 ATP synthase subunit gamma [K02115]
A0U92_13370: ATP synthase F0F1 subunit delta [K02113]
A0U92_13350: ATP synthase subunit epsilon [K02114]
A0U92_07600: F0F1 ATP synthase subunit A [K02108]
A0U92_07610: ATP synthase F0 subunit B' [K02109]
A0U92_07615: ATP synthase subunit B [K02109]
A0U92_07605: ATP synthase subunit C [K02128]
A0U92_00145: inorganic pyrophosphatase [K01507; EC 3.6.1.1]
A0U92_07080: RNA degradosome polyphosphate kinase [K00937; EC 2.7.4.1]
A0U92_05035: polyphosphate kinase 2 [K22468; EC 2.7.4.34]

Modules complete in this genome
Succinate dehydrogenase, prokaryotes (M00149)
Cytochrome bc1 complex respiratory unit (M00151)
Cytochrome o ubiquinol oxidase (M00417)
